DUMP biosynthesis in Fusarium tjaetaba

Class: Pyrimidine metabolism. Proteins placed by automatic annotation (unreviewed entries).

Sub-pathway: dUMP from dCTP (dUTP route)
Step 2 of 2: dUTP diphosphatase (EC 3.6.1.23). Genes: FTJAE_285 (A0A8H5WAE9)
  dUTP + H2O = dUMP + diphosphate + H(+) [RHEA:10248]
